MapMan bin: RNA biosynthesis > organelle machinery > RNA polymerase activities > plastid-encoded RNA polymerase (PEP) complex > essential co-factor components > component FLN2
Species: Chenopodium quinoa
Database: MapMan bin assignment (MapMan store resource 546)
Identifier: 15.6.1.2.2.13
Parent bin: RNA biosynthesis > organelle machinery > RNA polymerase activities > plastid-encoded RNA polymerase (PEP) complex > essential co-factor components

Genes assigned to this bin (2):
- aur62007900-ra
- aur62003083-ra
